Organism: Mobiluncus holmesii ATCC 35242. Proteins placed by automatic annotation (unreviewed entries).

Sub-pathway: dUMP from dCTP
Step 1 of 1: dCTP deaminase (dUMP-forming) (EC 3.5.4.30). Genes: dcd (HMPREF0576_1740, E6M658)
  dCTP + 2 H2O = dUMP + NH4(+) + diphosphate [RHEA:19205]

Pathway: dUMP biosynthesis (pyrimidine metabolism) in Mobiluncus holmesii ATCC 35242.
